AGORA2 Campylobacter jejuni CJM1cam: Terpenoid backbone biosynthesis
Organism: Campylobacter jejuni CJM1cam
13 reactions and 6 genes.

- Glyceraldehyde 3-phosphate + H+ + Pyruvate -> CO2 + 1-deoxy-D-xylulose 5-phosphate in the cytosol. 1-deoxy-D-xylulose 5-phosphate synthase (EC 4.1.3.37), encoded by Campylobacter_jejuni_CJM1cam__.RAST.CDS.298.
- 1-deoxy-D-xylulose 5-phosphate + H+ + NADPH <-> 2-C-methyl-D-erythritol 4-phosphate + NADP+ in the cytosol. 1-deoxy-D-xylulose reductoisomerase, reversible (EC 1.1.1.267), encoded by Campylobacter_jejuni_CJM1cam__.RAST.CDS.1271.
- 2-C-methyl-D-erythritol 4-phosphate + CTP + H+ -> 4-(cytidine 5-diphospho)-2-C-methyl-D-erythritol + Diphosphate in the cytosol. 2-C-methyl-D-erythritol 4-phosphate cytidylyltransferase (EC 2.7.7.60), encoded by Campylobacter_jejuni_CJM1cam__.RAST.CDS.1511.
- 4-(cytidine 5-diphospho)-2-C-methyl-D-erythritol + ATP -> 2-phospho-4-(cytidine 5-diphospho)-2-C-methyl-D-erythritol + ADP + H+ in the cytosol. 4-(cytidine 5-diphospho)-2-C-methyl-D-erythritol kinase (EC 2.7.1.148), encoded by Campylobacter_jejuni_CJM1cam__.RAST.CDS.1054.
- 2-phospho-4-(cytidine 5-diphospho)-2-C-methyl-D-erythritol -> 2-C-methyl-D-erythritol 2,4-cyclodiphosphate + CMP in the cytosol. 2-C-methyl-D-erythritol 2,4-cyclodiphosphate synthase (EC 4.6.1.12), encoded by Campylobacter_jejuni_CJM1cam__.RAST.CDS.1511.
- 2-C-methyl-D-erythritol 2,4-cyclodiphosphate + NADH -> 1-hydroxy-2-methyl-2-(E)-butenyl 4-diphosphate + H2O + NAD+ in the cytosol. 2C-methyl-D-erythritol 2,4 cyclodiphosphate dehydratase (EC 1.17.7.1), encoded by Campylobacter_jejuni_CJM1cam__.RAST.CDS.657.
- 1-hydroxy-2-methyl-2-(E)-butenyl 4-diphosphate + H+ + NADH -> Dimethylallyl diphosphate + H2O + NAD+ in the cytosol. 1-hydroxy-2-methyl-2-(E)-butenyl 4-diphosphate reductase (dmpp) (EC 1.17.1.2), encoded by Campylobacter_jejuni_CJM1cam__.RAST.CDS.840.
- 1-hydroxy-2-methyl-2-(E)-butenyl 4-diphosphate + H+ + NADPH <-> Dimethylallyl diphosphate + H2O + NADP+ in the cytosol. 4-hydroxy-3-methylbut-2-enyl diphosphate reductase (NADP), reversible (EC 1.17.1.2), encoded by Campylobacter_jejuni_CJM1cam__.RAST.CDS.840.
- 1-hydroxy-2-methyl-2-(E)-butenyl 4-diphosphate + H+ + NADH -> H2O + Isopentenyl diphosphate + NAD+ in the cytosol. 1-hydroxy-2-methyl-2-(E)-butenyl 4-diphosphate reductase (ipdp) (EC 1.17.1.2), encoded by Campylobacter_jejuni_CJM1cam__.RAST.CDS.840.
- all-trans-Heptaprenyl diphosphate + Isopentenyl diphosphate -> all-trans-Octaprenyl diphosphate + Diphosphate in the cytosol. all-trans-Heptaprenyltransferase (EC 2.5.1.90), no gene assigned.
- all-trans-Hexaprenyl diphosphate + Isopentenyl diphosphate -> all-trans-Heptaprenyl diphosphate + Diphosphate in the cytosol. trans-hexaprenyltranstransferase (EC 2.5.1.30), no gene assigned.
- Farnesyl diphosphate + 3 Isopentenyl diphosphate -> all-trans-Hexaprenyl diphosphate + 3 Diphosphate in the cytosol. Hexaprenyl-pyrophosphate-synthase (EC 2.5.1.83), no gene assigned.
- 1-hydroxy-2-methyl-2-(E)-butenyl 4-diphosphate + H+ + NADPH -> H2O + Isopentenyl diphosphate + NADP+ in the cytosol. isopentenyl-diphosphateNAD(P)+ oxidoreductase (EC 1.17.1.2), encoded by Campylobacter_jejuni_CJM1cam__.RAST.CDS.840.